# Ether lipid metabolism - Sphingomonas alpina
KEGG pathway spap00565
Organism: Sphingomonas alpina (Prokaryotes > Bacteria > Alphaproteobacteria > Sphingomonas)
Projected from a reference pathway through KEGG orthologs, so not all of it need apply to this organism.
Class: Metabolism > Lipid metabolism

Reactions:
* O-1-Alk-1-enyl-2-acyl-sn-glycero-3-phosphoethanolamine => 1-(1-Alkenyl)-sn-glycero-3-phosphoethanolamine. O-1-Alk-1-enyl-2-acyl-sn-glycero-3-phosphoethanolamine + H2O <=> 1-(1-Alkenyl)-sn-glycero-3-phosphoethanolamine + Carboxylate (R07379, EC 3.1.1.4). Catalysed by phospholipase A1/A2: H3Z74_21285.
* O-1-Alk-1-enyl-2-acyl-sn-glycero-3-phosphoethanolamine => 1-Alkenyl-2-acylglycerol. O-1-Alk-1-enyl-2-acyl-sn-glycero-3-phosphoethanolamine + H2O <=> 1-Alkenyl-2-acylglycerol + Ethanolamine phosphate (R07381, EC 3.1.4.3). Catalysed by phospholipase C: H3Z74_02655.
* 1-Radyl-2-acyl-sn-glycero-3-phosphocholine => 1-Organyl-2-lyso-sn-glycero-3-phosphocholine. 1-Radyl-2-acyl-sn-glycero-3-phosphocholine + H2O <=> 1-Organyl-2-lyso-sn-glycero-3-phosphocholine + Carboxylate (R07387, EC 3.1.1.4). Catalysed by phospholipase A1/A2: H3Z74_21285.

Compounds on the reference map, across all species:
sn-Glycero-3-phosphocholine; Plasmenylcholine; sn-Glycero-3-phosphoethanolamine; 2-Acetyl-1-alkyl-sn-glycero-3-phosphate; 1-Alkyl-sn-glycerol; 1-Alkyl-2-acylglycerol; Acylglycerone phosphate; 1-Alkenyl-2-acylglycerol; O-Alkylglycerone phosphate; 1-Alkyl-2-acetyl-sn-glycerol; 1-Alkyl-sn-glycero-3-phosphate; 1-Organyl-2-lyso-sn-glycero-3-phosphocholine; 1-O-Alkyl-2-acetyl-3-acyl-sn-glycerol; 1-Alkyl-2-acylglycerophosphoethanolamine; 1-(1-Alkenyl)-sn-glycero-3-phosphocholine; 2-Acetyl-1-alkyl-sn-glycero-3-phosphocholine; 1-(1-Alkenyl)-sn-glycero-3-phosphoethanolamine; O-1-Alk-1-enyl-2-acyl-sn-glycero-3-phosphoethanolamine; 1-Radyl-2-acyl-sn-glycero-3-phosphocholine; 2-Acyl-1-alkyl-sn-glycero-3-phosphate; 1-(1-Alkenyl)-sn-glycerol; 1-(1-Alkenyl)-sn-glycero-3-phosphate; 2-Acyl-1-(1-alkenyl)-sn-glycero-3-phosphate; Seminolipid; Galactosyl-1-alkyl-2-acylglycerol

Related pathways:
* Glycerophospholipid metabolism
